Organism: Leersia perrieri

Inferred computationally, by protein orthology, from the curated rice pathway; names of forms and residue numbers follow that pathway's proteins.

Steps, following the curated links (steps without a link are placed after those that make their inputs):

1. 2-isopropylmalate synthase
Inputs: KIV + Ac-CoA + H2O
Outputs: 2-isopropylmalate + CoA-SH
Location: cytosol
Catalysed by: Homologues of 2-isopropylmalate synthase B (LOC_OS11G04670.1), 2-isopropylmalate synthase activity (EC 2.3.3.13)
Where:
  KIV = 3-methyl-2-oxobutanoate
  Ac-CoA = acetyl-CoA(4-)
  2-isopropylmalate = (2S)-2-isopropylmalate(2-)
  CoA-SH = coenzyme A(4-)
  Homologues of 2-isopropylmalate synthase B (LOC_OS11G04670.1) = any of LPERR12G02430, LPERR11G02320
Follows, from another pathway: dihydroxy-acid dehydratase
Next: step 2

2. 3-isopropylmalate dehydratase
Inputs: 2-isopropylmalate
Outputs: 3-isopropylmalate
Location: cytosol
Catalysed by: 3-isopropylmalate dehydratase, 3-isopropylmalate dehydratase activity (EC 4.2.1.33)
Where:
  3-isopropylmalate = (2R,3S)-3-isopropylmalate(2-)
  3-isopropylmalate dehydratase = any of LPERR03G02650, LPERR08G05060, LPERR02G01770, LPERR02G21490
Next: step 3

3. 3-isopropylmalate dehydrogenase
Inputs: 3-isopropylmalate + NAD+
Outputs: 2-isopropyl-3-oxosuccinate + NADH + H+
Location: cytosol
Catalysed by: 3-isopropylmalate dehydrogenase [mitochondrial matrix], 3-isopropylmalate dehydrogenase activity (EC 1.1.1.85)
Where:
  2-isopropyl-3-oxosuccinate = (2S)-2-isopropyl-3-oxosuccinate(2-)
  3-isopropylmalate dehydrogenase = any of LPERR04G12850, LPERR01G10420, LPERR02G18450

4. Branched-chain amino acid aminotransferase
Inputs: KIC + L-Glu
Outputs: L-Leu + 2OG
Location: cytosol
Catalysed by: branched-chain-amino-acid transaminase, branched-chain-amino-acid:2-oxoglutarate transaminase activity (EC 2.6.1.42)
Where:
  KIC = 4-methyl-2-oxopentanoate
  L-Glu = L-glutamate(1-)
  L-Leu = L-leucine zwitterion
  2OG = 2-oxoglutarate(2-)
  branched-chain-amino-acid transaminase = any of LPERR10G13690, LPERR04G17500, LPERR03G00470

Participating genes (12): LPERR01G10420, LPERR02G01770, LPERR02G18450, LPERR02G21490, LPERR03G00470, LPERR03G02650, LPERR04G12850, LPERR04G17500, LPERR08G05060, LPERR10G13690, LPERR11G02320, LPERR12G02430

Name of the pathway: Leucine biosynthesis
Plant Reactome R-LPE-1119540; GO: L-leucine biosynthetic process (GO:0009098)

Part of: Amino acid biosynthesis